Lipoprotein biosynthesis (diacylglyceryl transfer) in Halotalea alkalilenta

Class: Protein modification. Proteins placed by automatic annotation (unreviewed entries).

Member: phosphatidylglycerol--prolipoprotein diacylglyceryl transferase (EC 2.5.1.145). Genes: lgt (A5892_16655, A0A172YI69)
  L-cysteinyl-[prolipoprotein] + a 1,2-diacyl-sn-glycero-3-phospho-(1'-sn-glycerol) = an S-1,2-diacyl-sn-glyceryl-L-cysteinyl-[prolipoprotein] + sn-glycerol 1-phosphate + H(+) [RHEA:56712]
